S-adenosylmethioninamine biosynthesis in Arabis alpina

Class: Amine and polyamine biosynthesis. Proteins placed by automatic annotation (unreviewed entries).

Sub-pathway: S-adenosylmethioninamine from S-adenosyl-L-methionine
Step 1 of 1: adenosylmethionine decarboxylase (EC 4.1.1.50). Genes: AALP_Aa5g090500 (A0A087GVV9), AALP_Aa3g065400 (A0A087H7G3)
  S-adenosyl-L-methionine + H(+) = S-adenosyl 3-(methylsulfanyl)propylamine + CO2 [RHEA:15981]
